Organism: Tardibacter chloracetimidivorans. Proteins placed by automatic annotation (unreviewed entries).

Sub-pathway: (S)-malate from fumarate
Step 1 of 1: fumarate hydratase (EC 4.2.1.2). Genes: fumC (BSL82_16530, A0A1L3ZYJ1)
  (S)-malate = fumarate + H2O [RHEA:12460]

Sub-pathway: isocitrate from oxaloacetate
Step 1 of 2: citrate synthase (unknown stereospecificity) (EC 2.3.3.16); citrate (Si)-synthase (EC 2.3.3.1). Genes: BSL82_01670 (A0A1L3ZRA9)
  oxaloacetate + acetyl-CoA + H2O = citrate + CoA + H(+) [RHEA:16845]
Step 1 of 2: citrate synthase (unknown stereospecificity) (EC 2.3.3.16); citrate (Si)-synthase (EC 2.3.3.1); 2-methylcitrate synthase (EC 2.3.3.5). Genes: BSL82_15385 (A0A1L3ZXY4)
  oxaloacetate + acetyl-CoA + H2O = citrate + CoA + H(+) [RHEA:16845]
  propanoyl-CoA + oxaloacetate + H2O = (2S,3S)-2-methylcitrate + CoA + H(+) [RHEA:23780]

Pathway: tricarboxylic acid cycle (carbohydrate metabolism) in Tardibacter chloracetimidivorans.
